Dek
Organism: Mus musculus (translated from human by orthology)
Identifier: Q7TNV0
Protein name: Protein DEK

Regulation collected from pathway and interaction resources:
1. Csnk2a1 (Casein kinase II subunit alpha) activates Dek [HINT, IntAct, SIGNOR, iPTMnet; PMID 32707033, 35271311, 22113938, 15199154, 16809543]
2. Spop (Speckle-type POZ protein) inhibits Dek [HINT, SIGNOR; PMID 25278611, 28805822, 34795264]
3. Aurkb (Aurora kinase B) acts on Dek [PhosphoSite, iPTMnet; PMID 21282377]
4. Gsk3b (Glycogen synthase kinase-3 beta) inhibits Dek [SIGNOR; PMID 21282377]
5. Signalling regulators without a cited paper, each inhibits Dek: Tp53 [Wang]
6. Ar (Androgen receptor) regulates transcription of Dek [HTRIdb; PMID 20610535]
7. Foxp3 (Forkhead box protein P3) regulates transcription of Dek [HTRIdb; PMID 20554955]
8. Yy1 (Transcriptional repressor protein YY1) induces transcription of Dek [ARACNe-GTEx, ExTRI, FANTOM4, NTNU.Curated, TRRUST, DoRothEA confidence A; PMID 12483538]
9. Phosphorylation at Ser33 by Csnk2a2 [SIGNOR; PMID 15199154, 16809543]; Csnk2a1 [PhosphoSite, SIGNOR; PMID 15199154, 16809543]
10. Phosphorylation at Ser247 by Csnk2a1 [PhosphoSite]
11. Phosphorylation at Ser248 by Csnk2a1 [PhosphoSite]
12. Phosphorylation at Ser255 by Csnk2a1 [PhosphoSite]
13. Phosphorylation at Ser306 by Csnk2a1 [PhosphoSite]
14. Phosphorylation at Ser308 by Csnk2a1 [PhosphoSite]
15. Phosphorylation at Ser311 by Csnk2a1 [PhosphoSite]
16. Ubiquitination at Lys336 by Skp1 [SIGNOR; PMID 25278611]; Rbx1 [SIGNOR; PMID 25278611]; Cul3 [SIGNOR; PMID 25278611]
17. Ubiquitination at Lys349 by Skp1 [SIGNOR; PMID 25278611]; Rbx1 [SIGNOR; PMID 25278611]; Cul3 [SIGNOR; PMID 25278611]
18. Binding partners, no direction known: Ap2a1 [HPRD, SPIKE; PMID 12595566, 16189514]